IMP biosynthesis via salvage pathway in Corynebacterium crudilactis

Class: Purine metabolism. Proteins placed by automatic annotation (unreviewed entries).

Sub-pathway: IMP from hypoxanthine
Step 1 of 1: hypoxanthine phosphoribosyltransferase (EC 2.4.2.8). Genes: ccrud_12150 (A0A172QXP2)
  GMP + diphosphate = guanine + 5-phospho-alpha-D-ribose 1-diphosphate [RHEA:25424]
  IMP + diphosphate = hypoxanthine + 5-phospho-alpha-D-ribose 1-diphosphate [RHEA:17973]
